GMP biosynthesis in Mangrovibacterium diazotrophicum

Class: Purine metabolism. Proteins placed by automatic annotation (unreviewed entries).

Sub-pathway: GMP from XMP (L-Gln route)
Step 1 of 1: GMP synthase (glutamine-hydrolyzing) (EC 6.3.5.2). Genes: guaA (BC643_0035, A0A419W2R1)
  XMP + L-glutamine + ATP + H2O = GMP + L-glutamate + AMP + diphosphate + 2 H(+) [RHEA:11680]
